Limonene and pinene degradation - Bosea vaviloviae
KEGG pathway bvv00903
Organism: Bosea vaviloviae (Prokaryotes > Bacteria > Alphaproteobacteria > Allobosea)
Projected from a reference pathway through KEGG orthologs, so not all of it need apply to this organism.
Class: Metabolism > Metabolism of terpenoids and polyketides

Reactions
- (3S,6R)-6-Isopropenyl-3-methyl-2-oxo-oxepanone => (5R)-6-Hydroxy-5-isopropenyl-2-methylhexanoate. (3S,6R)-6-Isopropenyl-3-methyl-2-oxo-oxepanone + H2O <=> (5R)-6-Hydroxy-5-isopropenyl-2-methylhexanoate (R06391, EC 3.1.1.83). Catalysed by epsilon-lactone hydrolase: BHK69_04415.
- (4R,7R)-4-Isopropenyl-7-methyl-2-oxo-oxepanone => (3R)-6-Hydroxy-3-isopropenyl-heptanoate. (4R,7R)-4-Isopropenyl-7-methyl-2-oxo-oxepanone + H2O <=> (3R)-6-Hydroxy-3-isopropenyl-heptanoate (R06390, EC 3.1.1.83). Catalysed by epsilon-lactone hydrolase: BHK69_04415.
- Perillyl aldehyde => Perillic acid. Perillyl aldehyde + H2O + NAD+ <=> Perillic acid + NADH + H+ (R06366, EC 1.2.1.3). Catalysed by aldehyde dehydrogenase (NAD+): BHK69_17520, BHK69_06785, BHK69_16435, BHK69_22725.
- (3S,6S)-6-Isopropenyl-3-methyl-2-oxo-oxepanone => (5S)-6-Hydroxy-5-isopropenyl-2-methylhexanoate. (3S,6S)-6-Isopropenyl-3-methyl-2-oxo-oxepanone + H2O <=> (5S)-6-Hydroxy-5-isopropenyl-2-methylhexanoate (R06393, EC 3.1.1.83). Catalysed by epsilon-lactone hydrolase: BHK69_04415.
- (4S,7R)-4-Isopropenyl-7-methyl-2-oxo-oxepanone => (3S)-6-Hydroxy-3-isopropenyl-heptanoate. (4S,7R)-4-Isopropenyl-7-methyl-2-oxo-oxepanone + H2O <=> (3S)-6-Hydroxy-3-isopropenyl-heptanoate (R06392, EC 3.1.1.83). Catalysed by epsilon-lactone hydrolase: BHK69_04415.
